# Protein homeostasis > ubiquitin-proteasome system > ubiquitin-fold protein conjugation > ubiquitin conjugation (ubiquitylation) > ubiquitin-ligase E3 activities > RING-domain E3 ligase activities > E3 ubiquitin ligase (DA2)

Organism: Solanum lycopersicum
Source: MapMan bin assignment (MapMan store resource 539)

Genes assigned to this bin (1):
- LOC101267326 (E3 ubiquitin-protein ligase DA2L)

Identifier: 19.2.2.1.4.3.6
Parent bin: Protein homeostasis > ubiquitin-proteasome system > ubiquitin-fold protein conjugation > ubiquitin conjugation (ubiquitylation) > ubiquitin-ligase E3 activities > RING-domain E3 ligase activities
